Protein modification > lipidation > N-terminal myristoylation
Zostera marina, MapMan bin assignment (PLAZA 5.0)

Identifier: 18.3.1
Parent bin: Protein modification > lipidation
Child terms with annotated genes: Protein modification > lipidation > N-terminal myristoylation > N-myristoyltransferase (2)

Protein modification > lipidation > N-terminal myristoylation > N-myristoyltransferase (2):
Zosma01g20130 Zosma03g14700
